Organism: Salinicoccus hispanicus. Proteins placed by automatic annotation (unreviewed entries).

Sub-pathway: FAD from FMN
Step 1 of 1: FAD synthase (EC 2.7.7.2); riboflavin kinase (EC 2.7.1.26). Genes: GQ671_01100 (A0A6N8TYW3)
  FMN + ATP + H(+) = FAD + diphosphate [RHEA:17237]
  riboflavin + ATP = FMN + ADP + H(+) [RHEA:14357]

Pathway: FAD biosynthesis (cofactor biosynthesis) in Salinicoccus hispanicus.
